Neutrophil extracellular trap formation - Lynx rufus (bobcat)
KEGG pathway lruf04613
Organism: Lynx rufus (bobcat) (Eukaryotes > Animals > Mammals > Carnivora)
Derived from the reference map by orthology, which does not show that the pathway is active here.
Class: Organismal Systems > Immune system

Neutrophils play a central role in innate immune defense. One of the mechanisms of neutrophil action is the formation of neutrophil extracellular traps (NETs), the extracellular structures composed of chromatin coated with histones, proteases and granular and cytosolic proteins that help catch and kill microorganisms. NETs are formed by a process known as "NETosis" that can be triggered by microorganisms and endogenous stimuli, such as damage-associated molecular patterns and immune complexes, and involves activation in most cases of nicotinamide adenine dinucleotide phosphate (NADPH)-oxidase, which produces reactive oxygen species (ROS). Recent study has reported that there are two different mechanisms of NETosis, including a lytic NETosis and a vital NETosis. Lytic NETosis begins with nuclear delobulation and the disassembly of the nuclear envelope and continues with loss of cellular polarization, chromatin decondensation and plasma membrane rupture. Vital NETosis can occur independently of cell death and involves the secreted expulsion of nuclear chromatin that is accompanied by the release of granule proteins through degranulation.

[Interactions and regulation (reference wiring, genes placed by orthology)]
Key: -> activation, -| inhibition, => induced expression, =| repressed expression, --- binding, -+- dissociation, ..> indirect effect, -/- lost interaction, ... state change.
124509902 [FCGR3] -> SYK
SYK -> MAP3K7
MAP3K7 -> MAP2K1/MAP2K2 (phosphorylation)
MAP2K1/MAP2K2 -> MAPK3/MAPK1 (phosphorylation)
MAPK3/MAPK1 -> the complex of CYBB + 124511575 [CYBA] + NCF1 + NCF2 + RAC1/RAC2 + NCF4 (indirect effect)
the complex of CYBB + 124511575 [CYBA] + NCF1 + NCF2 + RAC1/RAC2 + NCF4 -> Hydrogen peroxide/Superoxide
Hydrogen peroxide/Superoxide -> 124527663 [ELANE] (indirect effect)
124527663 [ELANE] ... 124527663 [ELANE]
RAF1 -> MAP2K1/MAP2K2 (phosphorylation)
TLR7/TLR8 -> the complex of CYBB + 124511575 [CYBA] + NCF1 + NCF2 + RAC1/RAC2 + NCF4 (indirect effect)
12-O-Tetradecanoylphorbol 13-acetate -> PRKCA/PRKCB/PRKCG (indirect effect)
PRKCA/PRKCB/PRKCG -> ATG7
PRKCA/PRKCB/PRKCG -> the complex of CYBB + 124511575 [CYBA] + NCF1 + NCF2 + RAC1/RAC2 + NCF4 (indirect effect)
SRC -> FCGR1A; ITGAM/ITGB2; ITGAL/ITGB2; CLEC7A; ITGAM; CR1L; C5AR1
CLEC7A --- SYK
SYK -> PLCB4 group (PLCB4, PLCB1, PLCB3, PLCB2, PLCG1, PLCG2); PIK3CB group (PIK3CB, PIK3CA, PIK3CD, PIK3R1, PIK3R3, PIK3R2)
SYK -> MAPK3/MAPK1 (indirect effect)
PLCB4 group -> Diacylglycerol; D-myo-Inositol 1,4,5-trisphosphate
Diacylglycerol -> PRKCA/PRKCB/PRKCG
PIK3CB group -> Phosphatidylinositol-3,4,5-trisphosphate
Phosphatidylinositol-3,4,5-trisphosphate -> AKT3/AKT2/AKT1; NFKB1/RELA
AKT3/AKT2/AKT1 -> MTOR (indirect effect)
MTOR -> ATG7 (indirect effect)
ITGAL/ITGB2 --- SYK
ITGAM/ITGB2 --- SYK
C5AR1 --- SYK
C5AR1 -> Calcium cation (indirect effect)
Calcium cation -> PADI4 (indirect effect)
PADI4 ... PADI4
CR1L --- SYK
CR1L -> Calcium cation (indirect effect)
ITGAM --- SYK
ITGAM -> Calcium cation (indirect effect)
VDAC1 group (VDAC1, VDAC2, VDAC3, SLC25A5, SLC25A4, SLC25A31, SLC25A6, PPIF, 124505439 [VDAC1], 124517976 [SLC25A4S]) -> Hydrogen peroxide/Superoxide (indirect effect)
MPO ... MPO
beta-D-Glucan -> ITGAM/ITGB2; ITGAL/ITGB2
beta-D-Glucan -> CLEC7A
Mannan -> ITGAM/ITGB2; ITGAL/ITGB2
Formylmethionyl-leucyl-phenylalanine methyl ester -> FPR2
FPR2 -> PLCB4 group; PIK3CB group (indirect effect)
124522820 [C3] group (124522820 [C3], 124522854 [C3], 124522856 [C3], 124522857 [C3], 124522858 [C3], 124523587 [C3], 124523589 [C3], 124523590 [C3], 124524010 [C3]) -> ITGAM
124522820 [C3] group -> CR1L
C5 -> C5AR1
Lipopolysaccharide -> TLR2; TLR4
TLR4 -> MAPK14 group (MAPK14, MAPK13, MAPK12, MAPK11) (indirect effect)
TLR2 -> MAPK3/MAPK1 (indirect effect)
the complex of ITGA2B + ITGB3 --- FGA/FGB/FGG
FGA/FGB/FGG --- ITGAM/ITGB2
HMGB1/124501547 [HMGB1] -> TLR2; TLR4
VWF --- ITGAM/ITGB2
124505860 [CASP4] -> GSDMD
SELP -> 124518462 [SELPLG]
HMGB1/124501547 [HMGB1] -> AGER

[Genes]
124509902: low affinity immunoglobulin gamma Fc receptor III [K06463]
SYK (124527767): tyrosine-protein kinase SYK isoform X1 [K05855; EC 2.7.10.2]
MAP3K7 (124528290): mitogen-activated protein kinase kinase kinase 7 isoform X1 [K04427; EC 2.7.11.25]
RAF1 (124523760): RAF proto-oncogene serine/threonine-protein kinase isoform X1 [K04366; EC 2.7.11.1]
MAP2K1 (124508471): dual specificity mitogen-activated protein kinase kinase 1 [K04368; EC 2.7.12.2]
MAP2K2 (124524782): dual specificity mitogen-activated protein kinase kinase 2 isoform X1 [K04369; EC 2.7.12.2]
MAPK3 (124517731): mitogen-activated protein kinase 3 isoform X1 [K04371; EC 2.7.11.24]
MAPK1 (124519861): mitogen-activated protein kinase 1 [K04371; EC 2.7.11.24]
CYBB (124509440): NADPH oxidase 2 [K21421; EC 1.-.-.-]
NCF1 (124519160): neutrophil cytosolic factor 1 [K08011]
124511575: cytochrome b-245, alpha polypeptide [K08009]
NCF2 (124510150): neutrophil cytosolic factor 2 [K08010]
NCF4 (124501203): neutrophil cytosolic factor 4 [K08012]
RAC1 (124519305): Ras-related C3 botulinum toxin substrate 1 [K04392]
RAC2 (124501030): Ras-related C3 botulinum toxin substrate 2 [K07860]
TLR7 (124509347): toll-like receptor 7 [K05404]
TLR8 (124509349): toll-like receptor 8 [K10170]
124527663: leukocyte elastase [K01327; EC 3.4.21.37]
MPO (124512901): myeloperoxidase [K10789; EC 1.11.2.2]
ACTB (124519153): actin, cytoplasmic 1 [K05692]
ACTG1 (124522513): actin, cytoplasmic 2 [K05692]
124505439: voltage-dependent anion channel protein 1 [K05862]
VDAC1 (124515603): voltage-dependent anion channel protein 1 [K05862]
VDAC2 (124506927): voltage-dependent anion channel protein 2 [K15040]
VDAC3 (124520533): voltage-dependent anion channel protein 3 [K15041]
124517976: solute carrier family 25 (mitochondrial adenine nucleotide translocator), member 4/5/6/31 [K05863]
SLC25A5 (124513873): solute carrier family 25 (mitochondrial adenine nucleotide translocator), member 4/5/6/31 [K05863]
SLC25A4 (124520964): solute carrier family 25 (mitochondrial adenine nucleotide translocator), member 4/5/6/31 [K05863]
SLC25A31 (124520991): solute carrier family 25 (mitochondrial adenine nucleotide translocator), member 4/5/6/31 [K05863]
SLC25A6 (124509313): solute carrier family 25 (mitochondrial adenine nucleotide translocator), member 4/5/6/31 [K05863]
PPIF (124506936): peptidyl-prolyl isomerase F (cyclophilin D) [K09565; EC 5.2.1.8]
PADI4 (124514649): protein-arginine deiminase type-4-like [K24669; EC 3.5.3.15]
FCGR1A (124515442): high affinity immunoglobulin gamma Fc receptor I [K06498]
ITGAM (124517946): integrin alpha M [K06461]
ITGB2 (124526693): integrin beta 2 [K06464]
ITGAL (124517784): integrin alpha L [K05718]
CLEC7A (124501257): C-type lectin domain family 7 member A-like isoform X1 [K10074]
SRC (124504000): proto-oncogene tyrosine-protein kinase Src [K05704; EC 2.7.10.2]
PLCB4 (124503791): phosphatidylinositol phospholipase C, beta [K05858; EC 3.1.4.11]
PLCB1 (124503878): phosphatidylinositol phospholipase C, beta [K05858; EC 3.1.4.11]
PLCB3 (124505119): phosphatidylinositol phospholipase C, beta [K05858; EC 3.1.4.11]
PLCB2 (124508712): phosphatidylinositol phospholipase C, beta [K05858; EC 3.1.4.11]
PLCG1 (124503060): phosphatidylinositol phospholipase C, gamma-1 [K01116; EC 3.1.4.11]
PLCG2 (124511524): phosphatidylinositol phospholipase C, gamma-2 [K05859; EC 3.1.4.11]
PRKCA (124513500): protein kinase C alpha type isoform X1 [K02677; EC 2.7.11.13]
PRKCB (124517730): protein kinase C beta type isoform X1 [K19662; EC 2.7.11.13]
PRKCG (124527789): protein kinase C gamma type [K19663; EC 2.7.11.13]
ATG7 (124524150): ubiquitin-like modifier-activating enzyme ATG7 isoform X1 [K08337]
FPR2 (124510835): N-formyl peptide receptor 2-like isoform X1 [K04173]
PIK3CB (124525968): phosphatidylinositol-4,5-bisphosphate 3-kinase catalytic subunit alpha/beta/delta [K00922; EC 2.7.1.153]
PIK3CA (124527077): phosphatidylinositol-4,5-bisphosphate 3-kinase catalytic subunit alpha/beta/delta [K00922; EC 2.7.1.153]
PIK3CD (124514827): phosphatidylinositol-4,5-bisphosphate 3-kinase catalytic subunit alpha/beta/delta [K00922; EC 2.7.1.153]
PIK3R1 (124517840): phosphoinositide-3-kinase regulatory subunit alpha/beta/delta [K02649]
PIK3R3 (124514527): phosphoinositide-3-kinase regulatory subunit alpha/beta/delta [K02649]
PIK3R2 (124523730): phosphoinositide-3-kinase regulatory subunit alpha/beta/delta [K02649]
AKT3 (124510270): RAC-gamma serine/threonine-protein kinase isoform X1 [K04456; EC 2.7.11.1]
AKT2 (124511119): RAC-beta serine/threonine-protein kinase [K04456; EC 2.7.11.1]
AKT1 (124512474): RAC-alpha serine/threonine-protein kinase [K04456; EC 2.7.11.1]
MTOR (124514798): serine/threonine-protein kinase mTOR [K07203; EC 2.7.11.1]
NFKB1 (124520800): nuclear factor NF-kappa-B p105 subunit [K02580]
RELA (124504954): transcription factor p65 [K04735]
124522820: complement component 3 [K03990]
124522854: complement component 3 [K03990]
124522856: complement component 3 [K03990]
124522857: complement component 3 [K03990]
124522858: complement component 3 [K03990]
124523587: complement component 3 [K03990]
124523589: complement component 3 [K03990]
124523590: complement component 3 [K03990]
124524010: complement component 3 [K03990]
CR1L (124510073): complement component (3b/4b) receptor 1 [K04011]
C5 (124526637): complement component 5 [K03994]
C5AR1 (124510980): C5a anaphylatoxin chemotactic receptor 1 [K04010]
HMGB1 (124511302): high mobility group protein B1 [K10802]
124501547: LOW QUALITY PROTEIN: high mobility group protein B1-like [K10802]
TLR2 (124520186): toll-like receptor 2 [K10159]
TLR4 (124503507): toll-like receptor 4 [K10160]
MAPK14 (124528014): mitogen-activated protein kinase 14 isoform X1 [K04441; EC 2.7.11.24]
MAPK13 (124528088): mitogen-activated protein kinase 13 isoform X1 [K04441; EC 2.7.11.24]
MAPK12 (124501588): mitogen-activated protein kinase 12 [K04441; EC 2.7.11.24]
MAPK11 (124502315): mitogen-activated protein kinase 11 isoform X1 [K04441; EC 2.7.11.24]
ITGA2B (124522131): integrin alpha-IIb-like [K06476]
ITGB3 (124513557): integrin beta-3 [K06493]
FGA (124519948): fibrinogen alpha chain [K03903]
FGB (124520896): fibrinogen beta chain [K03904]
FGG (124520645): fibrinogen gamma chain [K03905]
GP1BA (124519559): platelet glycoprotein Ib alpha chain-like [K06261]
VWF (124502187): von Willebrand factor [K03900]
SELP (124510233): P-selectin-like isoform X1 [K06496]
124518462: selectin P ligand [K06544]
AGER (124529037): advanced glycosylation end product-specific receptor-like isoform X1 [K19722]
124505860: caspase-1 isoform X1 [K04394; EC 3.4.22.57, 3.4.22.64]
GSDMD (124507856): gasdermin-D-like [K20917]
124521243: histone acetyltransferase type B catalytic subunit-like [K11303; EC 2.3.1.48]
HAT1 (124516008): histone acetyltransferase type B catalytic subunit [K11303; EC 2.3.1.48]
124505332: histone H2AX [K11251]
124519941: histone H2A type 3 [K11251]
124505905: core histone macro-H2A.2 [K11251]
124527613: histone H2A-Bbd type 2/3-like [K11251]
124527614: histone H2A-Bbd type 2/3-like [K11251]
124527634: histone H2A-Bbd type 2/3-like [K11251]
124520857: histone H2A.Z [K11251]
124528469: histone H2A type 1-H-like [K11251]
124528470: histone H2A type 1-E [K11251]
124528471: histone H2A type 1-E [K11251]
124528472: histone H2A type 1-E [K11251]
124528473: histone H2A type 1-E [K11251]
124528475: histone H2A type 1-E [K11251]
124528476: histone H2A type 1-B [K11251]
124528477: histone H2A type 1-H-like [K11251]
124528478: histone H2A type 1-E [K11251]
124528480: histone H2A type 1-B [K11251]
124528481: histone H2A type 1-E-like [K11251]
124528482: histone H2A type 1-E-like [K11251]
124528560: histone H2A type 1-H-like [K11251]
124514741: histone H2A type 2-B [K11251]
124514742: histone H2A type 2-C [K11251]
124515218: histone H2A type 2-A [K11251]
124529233: histone H2A type 1-H-like [K11251]
124515853: core histone macro-H2A.1 isoform X1 [K11251]
124502417: histone H2A.J [K11251]
124509442: histone H2A-Bbd type 1-like [K11251]
124516373: histone H2A type 2-A [K11251]
124509671: histone H2A-Bbd type 1-like [K11251]
124509672: histone H2A-Bbd type 1-like [K11251]
124509681: histone H2A-Bbd type 1-like [K11251]
124523951: histone H2A.V isoform X1 [K11251]
124510558: histone H2B subacrosomal variant-like [K11252]
124519855: histone H2B type 3-B [K11252]
124528453: histone H2B type 1-B-like [K11252]
124528463: histone H2B type 1-K-like [K11252]
124528483: histone H2B type 1-C/E/F/G/I [K11252]
124528484: histone H2B type 1-M [K11252]
124528485: histone H2B type 1-M [K11252]
124528486: histone H2B type 1-C/E/F/G/I [K11252]
124528487: histone H2B type 1-J [K11252]
124528488: histone H2B type 1-K [K11252]
124528489: histone H2B type 1-K [K11252]
124528490: histone H2B type 1-C/E/F/G/I [K11252]
124528492: histone H2B type 1-C/E/F/G/I [K11252]
124528493: histone H2B type 1-C/E/F/G/I [K11252]
124528494: histone H2B type 1-C/E/F/G/I [K11252]
124528496: histone H2B type 1-C/E/F/G/I [K11252]
124528497: histone H2B type 1-C/E/F/G/I [K11252]
124528498: histone H2B type 1-C/E/F/G/I [K11252]
124528499: histone H2B type 1-C/E/F/G/I [K11252]
124514743: histone H2B type 2-E [K11252]
124528683: histone H2B type 1-A [K11252]
124515219: histone H2B type 2-E-like [K11252]
124529019: histone H2B type 1-A-like [K11252]
124516375: histone H2B type 2-F [K11252]
124516376: histone H2B type 2-E-like [K11252]
124523789: histone H2B type 2-K1 [K11252]
124529236: uncharacterized protein LOC124529236 [K11253]
124529238: uncharacterized protein LOC124529238 [K11253]
124510297: histone H3.3A [K11253]
124512311: histone H3.3A-like [K11253]
124513410: histone H3.3A [K11253]
124528462: histone H3.3-like [K11253]
124528464: histone H3.1 [K11253]
124528465: histone H3.1 [K11253]
124528466: histone H3.1 [K11253]
124528467: histone H3.1 [K11253]
124528468: histone H3.1 [K11253]
124528513: histone H3.1-like [K11253]
124529235: histone H3.1-like [K11253]
HDAC2 (124528271): histone deacetylase 2 [K06067; EC 3.5.1.98]
HDAC1 (124514885): histone deacetylase 1 isoform X1 [K06067; EC 3.5.1.98]
HDAC3 (124516851): histone deacetylase 3 isoform X1 [K11404; EC 3.5.1.98]
HDAC5 (124522083): histone deacetylase 5 isoform X1 [K11406; EC 3.5.1.98]
HDAC4 (124516439): histone deacetylase 4 isoform X1 [K11406; EC 3.5.1.98]
HDAC6 (124509514): histone deacetylase 6-like isoform X1 [K11407; EC 3.5.1.98]
HDAC7 (124501050): histone deacetylase 7 isoform X1 [K11408; EC 3.5.1.98]
HDAC8 (124521560): histone deacetylase 8 isoform X1 [K11405; EC 3.5.1.98]
HDAC9 (124523093): histone deacetylase 9 isoform X1 [K11409; EC 3.5.1.98]
HDAC10 (124501803): polyamine deacetylase HDAC10-like isoform X1 [K18671; EC 3.5.1.98]
HDAC11 (124523920): histone deacetylase 11 [K11418; EC 3.5.1.98]
CTSG (124508203): cathepsin G [K01319; EC 3.4.21.20]
CAMP (124523702): cathelicidin antimicrobial peptide-like [K13916]
CLCN3 (124520273): H(+)/Cl(-) exchange transporter 3 isoform X1 [K05012]
CLCN4 (124509340): H(+)/Cl(-) exchange transporter 4 isoform X1 [K05012]
CLCN5 (124509540): H(+)/Cl(-) exchange transporter 5 [K05012]
AQP9 (124508555): aquaporin-9 isoform X1 [K09877]

[Compounds on the reference map, across all species]
Hydrogen peroxide; DNA; Calcium cation; Diacylglycerol; Lipopolysaccharide; Mannan; Hyaluronate; beta-D-Glucan; Superoxide; D-myo-Inositol 1,4,5-trisphosphate; 12-O-Tetradecanoylphorbol 13-acetate; Phosphatidylinositol-3,4,5-trisphosphate; Formylmethionyl-leucyl-phenylalanine methyl ester

[Related pathways]
MAPK signaling pathway; Calcium signaling pathway; Autophagy - animal; PI3K-Akt signaling pathway; Complement and coagulation cascades; Platelet activation; Toll-like receptor signaling pathway; NOD-like receptor signaling pathway; Fc gamma R-mediated phagocytosis
